UDP-alpha-D-xylose biosynthesis in Micromonospora globispora

Class: Nucleotide-sugar biosynthesis. Proteins placed by automatic annotation (unreviewed entries).

Other members. Genes: DLJ46_03850 (A0A317KEC8)
